Pathway: Carbapenem biosynthesis - Azospirillum lipoferum
KEGG pathway ali00332
Organism: Azospirillum lipoferum (Prokaryotes > Bacteria > Alphaproteobacteria > Azospirillum)
Derived from the reference map by orthology, which does not show that the pathway is active here.
Class: Metabolism > Biosynthesis of other secondary metabolites

Reactions
L-Glutamate => L-Glutamyl 5-phosphate. ATP + L-Glutamate <=> ADP + L-Glutamyl 5-phosphate (R00239, EC 2.7.2.11). Catalysed by glutamate 5-kinase: proB (AZOLI_2412).
L-Glutamyl 5-phosphate => L-Glutamate 5-semialdehyde. L-Glutamate 5-semialdehyde + Orthophosphate + NADP+ <=> L-Glutamyl 5-phosphate + NADPH + H+ (R03313, EC 1.2.1.41). Catalysed by glutamate-5-semialdehyde dehydrogenase: proA (AZOLI_2421).
